Organism: Owenia fusiformis. Proteins placed by automatic annotation (unreviewed entries).

Member: cytochrome-c oxidase (EC 7.1.1.9). Genes: COI (Q2PLL5), COX1 (A0A0S2N0E4)
  4 Fe(II)-[cytochrome c] + O2 + 8 H(+)(in) = 4 Fe(III)-[cytochrome c] + 2 H2O + 4 H(+)(out) [RHEA:11436]
Other members. Genes: OFUS_LOCUS20573 (A0A8J1TUK6), OFUS_LOCUS5507 (A0A8J1Y994)

Pathway: oxidative phosphorylation (energy metabolism) in Owenia fusiformis.
